Organism: Weissella coleopterorum. Proteins placed by automatic annotation (unreviewed entries).

Member: D-alanine--[D-alanyl-carrier protein] ligase (EC 6.2.1.54). Genes: dltA (G7084_05180, A0A6G8B0J1)
  holo-[D-alanyl-carrier protein] + D-alanine + ATP = D-alanyl-[D-alanyl-carrier protein] + AMP + diphosphate [RHEA:55132]
Other members. Genes: dltC (G7084_05170, A0A6G8B0H5), dltD (G7084_05165, A0A6G8B0L4)

Pathway: lipoteichoic acid biosynthesis (cell wall biogenesis) in Weissella coleopterorum.
